A KEGG organism pathway
Organism: Acinetobacter oleivorans (Prokaryotes > Bacteria > other Gammaproteobacteria > Acinetobacter)
Derived from the reference map by orthology, which does not show that the pathway is active here.

Reaction sequence 1
(1) L-Serine => O-Acetyl-L-serine. L-Serine + Acetyl-CoA <=> O-Acetyl-L-serine + CoA (R00586, EC 2.3.1.30). Catalysed by serine O-acetyltransferase: AOLE_11370, AOLE_11645.
(2) O-Acetyl-L-serine + Hydrogen sulfide => L-Cysteine. O-Acetyl-L-serine + Hydrogen sulfide <=> L-Cysteine + Acetate (R00897, EC 2.5.1.47). Catalysed by cysteine synthase: AOLE_18470.

Reaction sequence 2 (genes listed for only part of it)
(1) Sulfate <=> Adenylyl sulfate. ATP + Sulfate <=> Diphosphate + Adenylyl sulfate (R00529, EC 2.7.7.4). Catalysed by sulfate adenylyltransferase subunit 1: AOLE_14330; sulfate adenylyltransferase subunit 2: AOLE_14335.
(2) Adenylyl sulfate => 3'-Phosphoadenylyl sulfate. Reaction R00509. No gene is listed for this step.
(3) 3'-Phosphoadenylyl sulfate => Sulfite. Thioredoxin + 3'-Phosphoadenylyl sulfate <=> Thioredoxin disulfide + Sulfite + Adenosine 3',5'-bisphosphate (R02021, EC 1.8.4.8). Catalysed by phosphoadenosine phosphosulfate reductase: AOLE_03330.
(4) Sulfite <=> Hydrogen sulfide. Hydrogen sulfide + 3 NADP+ + 3 H2O <=> Sulfite + 3 NADPH + 3 H+ (R00858, EC 1.8.1.2). Catalysed by sulfite reductase (NADPH) flavoprotein alpha-component: AOLE_03205; sulfite reductase (NADPH) hemoprotein beta-component: AOLE_02990.

Reaction sequence 3 (genes listed for only part of it)
(1) S,S-Dimethyl-beta-propiothetin => 3-(Methylthio)propanoate. Reaction R10333. No gene is listed for this step.
(2) 3-(Methylthio)propanoate => 3-(Methylthio)propanoyl-CoA. ATP + 3-(Methylthio)propanoate + CoA <=> AMP + Diphosphate + 3-(Methylthio)propanoyl-CoA (R10820, EC 6.2.1.44). Catalysed by 3-(methylthio)propionyl---CoA ligase: AOLE_16510.
(3) 3-(Methylthio)propanoyl-CoA => 3-(Methylthio)acryloyl-CoA. 3-(Methylthio)propanoyl-CoA + Acceptor <=> 3-(Methylthio)acryloyl-CoA + Reduced acceptor (R11130, EC 1.3.99.41). Catalysed by 3-(methylsulfanyl)propanoyl-CoA dehydrogenase: AOLE_02800, AOLE_01930, AOLE_02795.
(4) 3-(Methylthio)acryloyl-CoA => Methanethiol + Acetaldehyde. Reaction R10936. No gene is listed for this step.

Further reactions
  3'-Phosphoadenylyl sulfate => Adenylyl sulfate. 3'-Phosphoadenylyl sulfate + H2O <=> Adenylyl sulfate + Orthophosphate (R00508, EC 3.1.3.7). Catalysed by 3'(2'), 5'-bisphosphate nucleotidase: AOLE_10665.
  O-Succinyl-L-homoserine + Hydrogen sulfide => Succinate + L-Homocysteine. O-Succinyl-L-homoserine + Hydrogen sulfide <=> L-Homocysteine + Succinate (R01288, EC 2.5.1.-). Catalysed by O-succinylhomoserine sulfhydrylase: AOLE_10375.
  Hydrogen sulfide => Polysulfide. n Hydrogen sulfide + n Quinone <=> Polysulfide + n Hydroquinone (R10152, EC 1.8.5.4). Catalysed by sulfide:quinone oxidoreductase: AOLE_10215.
  Thiosulfate => Sulfite. Thiosulfate + Cyanide ion <=> Sulfite + Thiocyanate (R01931, EC 2.8.1.1). Catalysed by thiosulfate/3-mercaptopyruvate sulfurtransferase: AOLE_00480.
  L-Homoserine => O-Succinyl-L-homoserine. Succinyl-CoA + L-Homoserine <=> CoA + O-Succinyl-L-homoserine (R01777, EC 2.3.1.46). Catalysed by homoserine O-acetyltransferase/O-succinyltransferase: metX (AOLE_17055).
  Taurine => Sulfite. Taurine + 2-Oxoglutarate + Oxygen <=> Sulfite + Aminoacetaldehyde + Succinate + CO2 (R05320, EC 1.14.11.17). Catalysed by taurine dioxygenase: tauD (AOLE_11455).
  Alkanesulfonate => Sulfite. Alkanesulfonate + Reduced FMN + Oxygen <=> Aldehyde + FMN + Sulfite + H2O (R07210, EC 1.14.14.5). Catalysed by FMN reductase: AOLE_00860; alkanesulfonate monooxygenase: AOLE_19265, AOLE_08645, AOLE_09605, AOLE_09640, AOLE_09685, AOLE_09740.
  Dimethyl sulfone => Methanesulfonic acid. Dimethyl sulfone + 2 Reduced FMN + 2 Oxygen <=> Methanesulfonic acid + Formaldehyde + 2 FMN + 2 H2O (R10203, EC 1.14.14.35). Catalysed by dimethylsulfone monooxygenase: AOLE_00855.
  Methanesulfonic acid => Sulfite. Methanesulfonic acid + Reduced FMN + Oxygen <=> FMN + Sulfite + H2O + Formaldehyde (R10206, EC 1.14.14.34, 1.14.14.5). Catalysed by FMN reductase: AOLE_00860; alkanesulfonate monooxygenase: AOLE_19265, AOLE_08645, AOLE_09605, AOLE_09640, AOLE_09685, AOLE_09740.

Other genes on the map
  AOLE_04510: Sulfate-binding protein precursor [K02048]
  AOLE_01415: sulfate ABC transporter periplasmic substrate-binding protein [K23163]
  AOLE_04500: ABC-type sulfate transport system, permease component [K02046]
  AOLE_04495: ABC-type sulfate transport system, permease component [K02047]
  AOLE_04490: Sulfate/thiosulfate import ATP-binding protein cysA(Sulfate-transporting ATPase) [K02045; EC 7.3.2.3]
  AOLE_11470: taurine ABC transporter, periplasmic binding protein [K15551]
  AOLE_12705: Substrate-binding region of ABC-type glycine betaine transport system [K15551]
  AOLE_11460: Taurine transport system permease protein tauC [K15552]
  AOLE_12710: binding-protein-dependent transport systems inner membrane component [K15552]
  AOLE_11465: ABC-type taurine transport system, ATPase component [K10831; EC 7.6.2.7]
  AOLE_09645: binding protein ABC transporter periplasmic substrate-binding protein [K15553]
  AOLE_06400: Putative aliphatic sulfonates-binding protein precursor [K15553]
  AOLE_08650: putative periplasmic aliphatic sulfonate-binding protein [K15553]
  AOLE_19260: ABC-type nitrate/sulfonate/bicarbonate transport system protein, periplasmic component [K15553]
  AOLE_19255: Putative aliphatic sulfonates-binding protein precursor [K15553]
  AOLE_09525: sulfate ester binding protein [K15553]
  AOLE_09565: sulfate ester binding protein [K15553]
  AOLE_10175: Putative aliphatic sulfonates-binding protein precursor [K15553]
  AOLE_19270: Putative aliphatic sulfonates transport permease protein ssuC [K15554]
  AOLE_06395: ABC-type nitrate/sulfonate/bicarbonate transport system, permease component [K15554]
  AOLE_09650: ABC transporter permease [K15554]
  AOLE_09600: sulfate ester permease protein [K15554]
  AOLE_09655: ABC transporter permease [K15554]
  AOLE_10170: Putative ABC transporter permease protein MJ0413 [K15554]
  AOLE_19275: Aliphatic sulfonates import ATP-binding protein ssuB [K15555; EC 7.6.2.14]
  AOLE_09660: ABC transporter ATP-binding protein [K15555; EC 7.6.2.14]
  AOLE_09595: sulfate ester ABC transporter ATP-binding protein [K15555; EC 7.6.2.14]
  AOLE_10165: aliphatic sulfonates import ATP-binding protein SsuB [K15555; EC 7.6.2.14]

This pathway is Sulfur metabolism - Acinetobacter oleivorans.
KEGG pathway acd00920
Class: Metabolism > Energy metabolism

Sulfur is an essential element for life and the metabolism of organic sulfur compounds plays an important role in the global sulfur cycle. Sulfur occurs in various oxidation states ranging from +6 in sulfate to -2 in sulfide (H2S). Sulfate reduction can occur in both an energy consuming assimilatory pathway and an energy producing dissimilatory pathway. The assimilatory pathway, which is found in a wide range of organisms, produces reduced sulfur compounds for the biosynthesis of S-containing amino acids and does not lead to direct excretion of sulfide. In the dissimilatory pathway, which is restricted to obligatory anaerobic bacterial and archaeal lineages, sulfate (or sulfur) is the terminal electron acceptor of the respiratory chain producing large quantities of inorganic sulfide. Both pathways start from the activation of sulfate by reaction with ATP to form adenylyl sulfate (APS). In the assimilatory pathway APS is converted to 3'-phosphoadenylyl sulfate (PAPS) and then reduced to sulfite, and sulfite is further reduced to sulfide by the assimilatory sulfite reductase. In the dissimilatory pathway APS is directly reduced to sulfite, and sulfite is further reduced to sulfide by the dissimilatory sulfite reductase. The capacity for oxidation of sulfur is quite widespread among bacteria and archaea, comprising phototrophs and chemolithoautotrophs. The SOX (sulfur-oxidation) system is a well-known sulfur oxidation pathway and is found in both photosynthetic and non-photosynthetic sulfur-oxidizing bacteria. Green sulfur bacteria and purple sulfur bacteria carry out anoxygenic photosynthesis with reduced sulfur compounds such as sulfide and elemental sulfur, as well as thiosulfate (in some species with the SOX system), as the electron donor for photoautotrophic growth. In some chemolithoautotrophic sulfur oxidizers (such as Thiobacillus denitrificans), it has been suggested that dissimilatory sulfur reduction enzymes operate in the reverse direction, forming a sulfur oxidation pathway from sulfite to APS and then to sulfate.

Modules complete in this genome
  Cysteine biosynthesis, serine => cysteine (M00021)
